IMP biosynthesis via salvage pathway in Gracilibacillus boraciitolerans JCM 21714

Class: Purine metabolism. Proteins placed by automatic annotation (unreviewed entries).

Sub-pathway: IMP from hypoxanthine
Step 1 of 1: hypoxanthine phosphoribosyltransferase (EC 2.4.2.8). Genes: JCM21714_3351 (W4VMZ2)
  IMP + diphosphate = hypoxanthine + 5-phospho-alpha-D-ribose 1-diphosphate [RHEA:17973]
  GMP + diphosphate = guanine + 5-phospho-alpha-D-ribose 1-diphosphate [RHEA:25424]
